A KEGG organism pathway
Organism: Periweissella cryptocerci (Prokaryotes > Bacteria > Bacilli > Periweissella)
Projected from a reference pathway through KEGG orthologs, so not all of it need apply to this organism.
Only part of this genome's gene assignments is listed here.

Reactions:
L-Alanine <=> D-Alanine (R00401, EC 5.1.1.1). Catalysed by alanine racemase: alr (EQG49_08445), alr (EQG49_08495), alr (EQG49_11595).
D-Alanine => D-Alanyl-D-alanine. ATP + 2 D-Alanine <=> ADP + Orthophosphate + D-Alanyl-D-alanine (R01150, EC 6.3.2.4). Catalysed by D-alanine-D-alanine ligase: EQG49_03545.
D-Glutamine => D-Glutamate. D-Glutamine + H2O <=> D-Glutamate + Ammonia (R01579, EC 3.5.1.2). Catalysed by phosphoribosylformylglycinamidine synthase subunit PurQ / glutaminase: purQ (EQG49_02990).
D-Glutamate => UDP-N-acetylmuramoyl-L-alanyl-D-glutamate. ATP + UDP-N-acetylmuramoyl-L-alanine + D-Glutamate <=> ADP + Orthophosphate + UDP-N-acetylmuramoyl-L-alanyl-D-glutamate (R02783, EC 6.3.2.9). Catalysed by UDP-N-acetylmuramoylalanine--D-glutamate ligase: EQG49_02650.
L-Glutamate <=> D-Glutamate (R00260, EC 5.1.1.3). Catalysed by glutamate racemase: racE (EQG49_12505).
D-Serine <=> Pyruvate. D-Serine <=> Pyruvate + Ammonia (R00221, EC 4.3.1.18). Catalysed by D-serine dehydratase: EQG49_11820.
meso-2,6-Diaminoheptanedioate => L-Lysine. meso-2,6-Diaminoheptanedioate <=> L-Lysine + CO2 (R00451, EC 4.1.1.20). Catalysed by diaminopimelate decarboxylase: lysA (EQG49_11600).

The pathway described above: D-Amino acid metabolism - Periweissella cryptocerci
KEGG pathway wei00470
Class: Metabolism > Metabolism of other amino acids
